Lipoprotein biosynthesis (signal peptide cleavage) in Facklamia hominis CCUG 36813

Class: Protein modification. Proteins placed by automatic annotation (unreviewed entries).

Other members. Genes: lspA (HMPREF9706_00286, K1M1T5)
